L-histidine degradation into L-glutamate in Pedobacter africanus

Class: Amino-acid degradation. Proteins placed by automatic annotation (unreviewed entries).

Sub-pathway: N-formimidoyl-L-glutamate from L-histidine
Step 1 of 3: histidine ammonia-lyase (EC 4.3.1.3). Genes: SAMN04488524_4163 (A0A1W2DWE5)
  L-histidine = trans-urocanate + NH4(+) [RHEA:21232]
Step 2 of 3: urocanate hydratase (EC 4.2.1.49). Genes: SAMN04488524_4164 (A0A1W2DWF1)
  4-imidazolone-5-propanoate = trans-urocanate + H2O [RHEA:13101]
Step 3 of 3: imidazolonepropionase (EC 3.5.2.7). Genes: SAMN04488524_2102 (A0A1W2B8P9)
  4-imidazolone-5-propanoate + H2O = N-formimidoyl-L-glutamate [RHEA:23660]
